Flavobacterium_frigidarium_S12_bc09_testmultiplegenomes (TheMEMOLab/SalmonMicrobialGenomeAtlas_SMGA): Vitamin B12 metabolism
Organism: Flavobacterium frigidarium
12 reactions and 5 genes.

1. Cobinamide adenyltransferase (CBIAT), EC 2.5.1.17
   ATP + Cobinamide + H+ <-> Adenosyl cobinamide + triphosphate(5-)  (cytosol)
   Genes: Flavobacterium_frigidarium_S12_bc09__testmultiplegenomes.RAST.CDS.814

2. Adenosyl cobinamide kinase (ADOCBIK), EC 2.7.1.156
   Adenosyl cobinamide + ATP -> Adenosyl cobinamide phosphate + ADP + H+  (cytosol)

3. Adenosyl cobinamide phosphate guanyltransferase (ACBIPGT), EC 2.7.7.62
   Adenosyl cobinamide phosphate + GTP + H+ -> Adenosine-GDP-cobinamide + Diphosphate  (cytosol)

4. Adenosylcobalamin 5-phosphate synthase (ADOCBLS), EC 2.7.8.26
   Adenosine-GDP-cobinamide + N1-(alpha-D-ribosyl)-5,6-dimethylbenzimidazole -> Adenosylcobalamin + GMP + H+  (cytosol)

5. cob(I)alamin adenosyltransferase (CBLAT), EC 2.5.1.17
   ATP + Cob(I)alamin + H+ <-> Adenosylcobalamin + triphosphate(5-)  (cytosol)
   Genes: Flavobacterium_frigidarium_S12_bc09__testmultiplegenomes.RAST.CDS.814

6. Oxygen Independent coproporphyrinogen-III oxidase (CPPPGO2), EC 1.3.98.3, 1.3.99.22
   2 S-Adenosyl-L-methionine + Coproporphyrinogen III -> 2 CO2 + 2 5-Deoxyadenosine + 2 L-methionine + Protoporphyrinogen IX  (cytosol)
   Genes: Flavobacterium_frigidarium_S12_bc09__testmultiplegenomes.RAST.CDS.994

7. cob(I)yrinic acid a,c-diamide adenosyltransferase (CYRDAAT), EC 2.5.1.17
   ATP + Cob(I)yrinate a,c diamide + H+ -> Adenosyl cobyrinate diamide + triphosphate(5-)  (cytosol)
   Genes: Flavobacterium_frigidarium_S12_bc09__testmultiplegenomes.RAST.CDS.814

8. alpha-ribazole 5-phosphate phosphatase (RZ5PP), EC 3.1.3.73
   N1-(5-Phospho-alpha-D-ribosyl)-5,6-dimethylbenzimidazole + H2O -> phosphate + N1-(alpha-D-ribosyl)-5,6-dimethylbenzimidazole  (cytosol)

9. S adenosyl L methionine uroporphyrinogen III C methyltransferase (UPP3MT3)
   S-Adenosyl-L-methionine + Uroporphyrinogen III <-> S-Adenosyl-L-homocysteine + H+ + Precorrin 1  (cytosol)
   Genes: Flavobacterium_frigidarium_S12_bc09__testmultiplegenomes.RAST.CDS.2809 or Flavobacterium_frigidarium_S12_bc09__testmultiplegenomes.RAST.CDS.2247

10. S adenosyl L methionine precorrin 1 C methyltransferase (P1CM)
   S-Adenosyl-L-methionine + Precorrin 1 <-> S-Adenosyl-L-homocysteine + dihydrosirohydrochlorin  (cytosol)
   Genes: Flavobacterium_frigidarium_S12_bc09__testmultiplegenomes.RAST.CDS.2809 or Flavobacterium_frigidarium_S12_bc09__testmultiplegenomes.RAST.CDS.2247

11. sirohydrochlorin dehydrogenase (NAD) (SHCHD2), EC 1.3.1.76
   dihydrosirohydrochlorin + NAD+ -> H+ + NADH + sirohydrochlorin  (cytosol)
   Genes: Flavobacterium_frigidarium_S12_bc09__testmultiplegenomes.RAST.CDS.2808

12. sirohydrochlorin ferrochelatase (SHCHF), EC 4.99.1.4
   Fe2+ + sirohydrochlorin -> 3 H+ + Siroheme  (cytosol)
   Genes: Flavobacterium_frigidarium_S12_bc09__testmultiplegenomes.RAST.CDS.2808

Genes: Flavobacterium_frigidarium_S12_bc09__testmultiplegenomes.RAST.CDS.814, Flavobacterium_frigidarium_S12_bc09__testmultiplegenomes.RAST.CDS.994, Flavobacterium_frigidarium_S12_bc09__testmultiplegenomes.RAST.CDS.2809, Flavobacterium_frigidarium_S12_bc09__testmultiplegenomes.RAST.CDS.2247, Flavobacterium_frigidarium_S12_bc09__testmultiplegenomes.RAST.CDS.2808